# Riboflavin metabolism - Rodentibacter haemolyticus
KEGG pathway rhae00740
Organism: Rodentibacter haemolyticus (Prokaryotes > Bacteria > other Gammaproteobacteria > Rodentibacter)
Derived from the reference map by orthology, which does not show that the pathway is active here.
Only part of this genome's gene assignments is listed here.
Class: Metabolism > Metabolism of cofactors and vitamins

## Riboflavin biosynthesis, plants and bacteria, GTP => riboflavin/FMN/FAD (module M00125, complete in this genome)
(1) GTP => 2,5-Diamino-6-(5-phospho-D-ribosylamino)pyrimidin-4(3H)-one. GTP + 4 H2O <=> Formate + 2,5-Diamino-6-(5-phospho-D-ribosylamino)pyrimidin-4(3H)-one + 2 Orthophosphate (R00425, EC 3.5.4.25). Catalysed by GTP cyclohydrolase II: ribA (IHV77_09425).
(2) 2,5-Diamino-6-(5-phospho-D-ribosylamino)pyrimidin-4(3H)-one => 5-Amino-6-(5'-phosphoribosylamino)uracil. 2,5-Diamino-6-(5-phospho-D-ribosylamino)pyrimidin-4(3H)-one + H2O <=> 5-Amino-6-(5'-phosphoribosylamino)uracil + Ammonia (R03459, EC 3.5.4.26). Catalysed by diaminohydroxyphosphoribosylaminopyrimidine deaminase / 5-amino-6-(5-phosphoribosylamino)uracil reductase: ribD (IHV77_01255).
(3) 5-Amino-6-(5'-phosphoribosylamino)uracil => 5-Amino-6-(5'-phospho-D-ribitylamino)uracil. 5-Amino-6-(5'-phospho-D-ribitylamino)uracil + NADP+ <=> 5-Amino-6-(5'-phosphoribosylamino)uracil + NADPH + H+ (R03458, EC 1.1.1.193). Catalysed by diaminohydroxyphosphoribosylaminopyrimidine deaminase / 5-amino-6-(5-phosphoribosylamino)uracil reductase: ribD.
(4) 5-Amino-6-(5'-phospho-D-ribitylamino)uracil => 5-Amino-6-(1-D-ribitylamino)uracil. 5-Amino-6-(5'-phospho-D-ribitylamino)uracil + H2O <=> 5-Amino-6-(1-D-ribitylamino)uracil + Orthophosphate (R07280, EC 3.1.3.104). Catalysed by FMN hydrolase / 5-amino-6-(5-phospho-D-ribitylamino)uracil phosphatase: IHV77_08545.
(5) New starting compound: D-Ribulose 5-phosphate => L-3,4-Dihydroxybutan-2-one 4-phosphate. D-Ribulose 5-phosphate <=> L-3,4-Dihydroxybutan-2-one 4-phosphate + Formate (R07281, EC 4.1.99.12). Catalysed by 3,4-dihydroxy 2-butanone 4-phosphate synthase: IHV77_04805.
(6) 5-Amino-6-(1-D-ribitylamino)uracil + L-3,4-Dihydroxybutan-2-one 4-phosphate => 6,7-Dimethyl-8-(D-ribityl)lumazine. 5-Amino-6-(1-D-ribitylamino)uracil + L-3,4-Dihydroxybutan-2-one 4-phosphate <=> 6,7-Dimethyl-8-(D-ribityl)lumazine + 2 H2O + Orthophosphate (R04457, EC 2.5.1.78). Catalysed by 6,7-dimethyl-8-ribityllumazine synthase: ribE (IHV77_00390).
(7) 6,7-Dimethyl-8-(D-ribityl)lumazine => Riboflavin. 2 6,7-Dimethyl-8-(D-ribityl)lumazine <=> Riboflavin + 5-Amino-6-(1-D-ribitylamino)uracil (R00066, EC 2.5.1.9). Catalysed by riboflavin synthase: IHV77_00710.
(8) Riboflavin => FMN. ATP + Riboflavin <=> ADP + FMN (R00549, EC 2.7.1.26). Catalysed by riboflavin kinase / FMN adenylyltransferase: ribF (IHV77_08840).
(9) FMN => FAD. ATP + FMN <=> Diphosphate + FAD (R00161, EC 2.7.7.2). Catalysed by riboflavin kinase / FMN adenylyltransferase: ribF.

## Further reactions
FMN => Riboflavin. FMN + H2O <=> Riboflavin + Orthophosphate (R00548, EC 3.1.3.102). Catalysed by FMN hydrolase / 5-amino-6-(5-phospho-D-ribitylamino)uracil phosphatase: IHV77_08545.
Dimethylallyl diphosphate => Dimethylallyl phosphate. Dimethylallyl diphosphate + H2O <=> Dimethylallyl phosphate + Orthophosphate (R12896, EC 3.6.1.-). Catalysed by ADP-ribose diphosphatase: nudF (IHV77_01990).

## Modules complete in this genome
Riboflavin biosynthesis, plants and bacteria, GTP => riboflavin/FMN/FAD (M00125)
